Predicted complex CAB39-PDCD10-PGCKA1-PROSER2 and others
Organism: Homo sapiens
Complex Portal accession: CPX-21781

Components:
1. STK25 (Serine/threonine-protein kinase 25, UniProt O00506)
2. TAOK1 (Serine/threonine-protein kinase TAO1, UniProt Q7L7X3)
3. PROSER2 (Proline and serine-rich protein 2, UniProt Q86WR7)
4. PGCKA1 (PDCD10 and GCKIII kinases-associated protein 1, UniProt Q8IY42)
5. PDCD10 (Programmed cell death protein 10, UniProt Q9BUL8)
6. STK26 (Serine/threonine-protein kinase 26, UniProt Q9P289)
7. CAB39 (Calcium-binding protein 39, UniProt Q9Y376)
8. STK24 (Serine/threonine-protein kinase 24, UniProt Q9Y6E0)

hu.MAP: huMAP3_01936.1
Evidence: machine learning method evidence used in automatic assertion (ECO:0008004)